Organism: Paraburkholderia phymatum STM815. Proteins placed by automatic annotation (unreviewed entries).

Member: lipid IVA 3-deoxy-D-manno-octulosonic acid transferase (EC 2.4.99.12). Genes: Bphy_2264 (B2JF71)
  lipid IVA (E. coli) + CMP-3-deoxy-beta-D-manno-octulosonate = alpha-Kdo-(2->6)-lipid IVA (E. coli) + CMP + H(+) [RHEA:28066]

Pathway: LPS core biosynthesis (bacterial outer membrane biogenesis) in Paraburkholderia phymatum STM815.
